One subsystem of AGORA2 Paeniclostridium sordellii R32668, a genome-scale metabolic model of Paeniclostridium sordellii R32668, version 2.01: 17 reactions and 35 genes.
Reactions are grouped by the subsystem they have in other AGORA2 strains.

1. 5-Aminopentanoate:lipoate oxidoreductase (cyclizing), EC 1.4.1.12, 1.21.4.1
   5-Aminopentanoate + Lipoate <-> dihydrolipoate + H+ + D-proline  (cytoplasm)
   Genes: Paeniclostridium_sordellii_R32668__.RAST.CDS.2909 or Paeniclostridium_sordellii_R32668__.RAST.CDS.2910 or Paeniclostridium_sordellii_R32668__.RAST.CDS.2908 or Paeniclostridium_sordellii_R32668__.RAST.CDS.2912 or Paeniclostridium_sordellii_R32668__.RAST.CDS.2907 or Paeniclostridium_sordellii_R32668__.RAST.CDS.2912 or Paeniclostridium_sordellii_R32668__.RAST.CDS.2908 or Paeniclostridium_sordellii_R32668__.RAST.CDS.2907

2. proline racemase, EC 5.1.1.4
   L-proline <-> D-proline  (cytoplasm)
   Genes: Paeniclostridium_sordellii_R32668__.RAST.CDS.2906

3. 5-deoxyadenosine nuclosidase
   5-Deoxyadenosine + H2O -> 5-deoxyribose + Adenine  (cytoplasm)

4. Adenosylmethionine Decarboxylase, EC 4.1.1.50
   S-Adenosyl-L-methionine + H+ -> S-Adenosylmethioninamine + CO2  (cytoplasm)
   Genes: Paeniclostridium_sordellii_R32668__.RAST.CDS.444

5. Arginine deiminase, EC 3.5.3.6
   L-arginine + H2O -> L-citrulline + Ammonium  (cytoplasm)
   Genes: Paeniclostridium_sordellii_R32668__.RAST.CDS.435 or Paeniclostridium_sordellii_R32668__.RAST.CDS.1342

6. arginine decarboxylase, EC 4.1.1.19
   L-arginine + H+ -> agmatinium(2+) + CO2  (cytoplasm)
   Genes: Paeniclostridium_sordellii_R32668__.RAST.CDS.443

7. agmatinase, EC 3.5.3.11
   agmatinium(2+) + H2O -> Putrescine + Urea  (cytoplasm)
   Genes: Paeniclostridium_sordellii_R32668__.RAST.CDS.446

8. urease, EC 3.5.1.5
   H2O + 2 H+ + Urea -> CO2 + 2 Ammonium  (cytoplasm)
   Genes: (Paeniclostridium_sordellii_R32668__.RAST.CDS.1453 and Paeniclostridium_sordellii_R32668__.RAST.CDS.1452 and Paeniclostridium_sordellii_R32668__.RAST.CDS.1451) or (Paeniclostridium_sordellii_R32668__.RAST.CDS.1455 and unknown gene and Paeniclostridium_sordellii_R32668__.RAST.CDS.1457 and Paeniclostridium_sordellii_R32668__.RAST.CDS.1456)

9. Carbamate kinase, EC 2.7.2.2
   ATP + CO2 + Ammonium <-> ADP + Carbamoyl phosphate + 2 H+  (cytoplasm)
   Genes: Paeniclostridium_sordellii_R32668__.RAST.CDS.437 or Paeniclostridium_sordellii_R32668__.RAST.CDS.1344

10. L-Erythro-4-Hydroxyglutamate:2-Oxoglutarate Aminotransferase, EC 2.6.1.1
   2-Oxoglutarate + erythro-4-hydroxy-L-glutamate(1-) -> 4-hydroxy-2-oxoglutarate(2-) + L-glutamate  (cytoplasm)
   Genes: Paeniclostridium_sordellii_R32668__.RAST.CDS.1767 or Paeniclostridium_sordellii_R32668__.RAST.CDS.2430 or Paeniclostridium_sordellii_R32668__.RAST.CDS.380 or Paeniclostridium_sordellii_R32668__.RAST.CDS.2828 or Paeniclostridium_sordellii_R32668__.RAST.CDS.124 or Paeniclostridium_sordellii_R32668__.RAST.CDS.2075 or Paeniclostridium_sordellii_R32668__.RAST.CDS.2259 or Paeniclostridium_sordellii_R32668__.RAST.CDS.2661 or Paeniclostridium_sordellii_R32668__.RAST.CDS.3472

11. 2-dehydro-3-deoxy-phosphogluconate aldolase, EC 4.1.2.14
   4-hydroxy-2-oxoglutarate(2-) <-> glyoxylate + Pyruvate  (cytoplasm)
   Genes: Paeniclostridium_sordellii_R32668__.RAST.CDS.1407 and Paeniclostridium_sordellii_R32668__.RAST.CDS.1407

12. methylthioadenosine nucleosidase, EC 3.2.2.16
   5-Methylthioadenosine + H2O -> 5-Methylthio-D-ribose + Adenine  (cytoplasm)
   Genes: (Paeniclostridium_sordellii_R32668__.RAST.CDS.2541 or Paeniclostridium_sordellii_R32668__.RAST.CDS.662 or Paeniclostridium_sordellii_R32668__.RAST.CDS.786 or Paeniclostridium_sordellii_R32668__.RAST.CDS.503) and (Paeniclostridium_sordellii_R32668__.RAST.CDS.2541 or Paeniclostridium_sordellii_R32668__.RAST.CDS.786 or Paeniclostridium_sordellii_R32668__.RAST.CDS.662 or Paeniclostridium_sordellii_R32668__.RAST.CDS.503)

13. ornithine cyclodeaminase, EC 4.3.1.12
   Ornithine -> Ammonium + L-proline  (cytoplasm)
   Genes: Paeniclostridium_sordellii_R32668__.RAST.CDS.1917

14. L-ProlineNADP+ 5-oxidoreductase, EC 1.5.1.2
   NADP+ + L-proline <-> 1-Pyrroline-5-carboxylate + 2 H+ + NADPH  (cytoplasm)
   Genes: Paeniclostridium_sordellii_R32668__.RAST.CDS.1996

15. L-ProlineNAD+ 5-Oxidoreductase, EC 1.5.1.2, 1.5.99.8
   NAD+ + L-proline -> 1-Pyrroline-5-carboxylate + 2 H+ + NADH  (cytoplasm)
   Genes: Paeniclostridium_sordellii_R32668__.RAST.CDS.1996

16. Proline Dehydrogenase, EC 1.5.-.-, 1.5.99.8
   FAD + L-proline -> 1-Pyrroline-5-carboxylate + FADH2 + H+  (cytoplasm)

17. Proline dehydrogenase (trans-4-Hydroxy-L-proline), EC 1.5.99.8
   trans-4-hydroxy-L-proline + FAD <-> L-1-Pyrroline-3-hydroxy-5-carboxylate + FADH2 + H+  (cytoplasm)

Genes: Paeniclostridium_sordellii_R32668__.RAST.CDS.2909, Paeniclostridium_sordellii_R32668__.RAST.CDS.2910, Paeniclostridium_sordellii_R32668__.RAST.CDS.2908, Paeniclostridium_sordellii_R32668__.RAST.CDS.2912, Paeniclostridium_sordellii_R32668__.RAST.CDS.2907, Paeniclostridium_sordellii_R32668__.RAST.CDS.444, Paeniclostridium_sordellii_R32668__.RAST.CDS.446, Paeniclostridium_sordellii_R32668__.RAST.CDS.435, Paeniclostridium_sordellii_R32668__.RAST.CDS.1342, Paeniclostridium_sordellii_R32668__.RAST.CDS.443, Paeniclostridium_sordellii_R32668__.RAST.CDS.437, Paeniclostridium_sordellii_R32668__.RAST.CDS.1344, Paeniclostridium_sordellii_R32668__.RAST.CDS.1407, Paeniclostridium_sordellii_R32668__.RAST.CDS.1767, Paeniclostridium_sordellii_R32668__.RAST.CDS.2430, Paeniclostridium_sordellii_R32668__.RAST.CDS.380, Paeniclostridium_sordellii_R32668__.RAST.CDS.2828, Paeniclostridium_sordellii_R32668__.RAST.CDS.124, Paeniclostridium_sordellii_R32668__.RAST.CDS.2075, Paeniclostridium_sordellii_R32668__.RAST.CDS.2259, Paeniclostridium_sordellii_R32668__.RAST.CDS.2661, Paeniclostridium_sordellii_R32668__.RAST.CDS.3472, Paeniclostridium_sordellii_R32668__.RAST.CDS.2541, Paeniclostridium_sordellii_R32668__.RAST.CDS.662, Paeniclostridium_sordellii_R32668__.RAST.CDS.786, Paeniclostridium_sordellii_R32668__.RAST.CDS.503, Paeniclostridium_sordellii_R32668__.RAST.CDS.1917, Paeniclostridium_sordellii_R32668__.RAST.CDS.1996, Paeniclostridium_sordellii_R32668__.RAST.CDS.2906, Paeniclostridium_sordellii_R32668__.RAST.CDS.1453, Paeniclostridium_sordellii_R32668__.RAST.CDS.1452, Paeniclostridium_sordellii_R32668__.RAST.CDS.1451, Paeniclostridium_sordellii_R32668__.RAST.CDS.1455, Paeniclostridium_sordellii_R32668__.RAST.CDS.1457, Paeniclostridium_sordellii_R32668__.RAST.CDS.1456

Subsystem: Arginine and proline metabolism